Vesicle trafficking > endocytic trafficking > ESCRT-mediated sorting > ESCRT-I complex > auxiliary VPS23-interacting component SH3P2
Davidia involucrata, MapMan bin assignment (PLAZA 5.0)

Identifier: 22.4.1.1.4
Parent bin: Vesicle trafficking > endocytic trafficking > ESCRT-mediated sorting > ESCRT-I complex

Genes assigned to this bin (4):
Dinv23467, Dinv31809, Dinv39483, Dinv42010
